Organism: Qipengyuania gaetbuli. Proteins placed by automatic annotation (unreviewed entries).

Sub-pathway: glutaryl-CoA from L-lysine
Step 6 of 6: dihydrolipoyllysine-residue succinyltransferase (EC 2.3.1.61). Genes: odhB (GRI42_05305, A0A844XY03)
  N(6)-[(R)-dihydrolipoyl]-L-lysyl-[protein] + succinyl-CoA = N(6)-[(R)-S(8)-succinyldihydrolipoyl]-L-lysyl-[protein] + CoA [RHEA:15213]

Pathway: L-lysine degradation via saccharopine pathway (amino-acid degradation) in Qipengyuania gaetbuli.
